# N-Glycan biosynthesis - Ursus arctos (brown bear)
KEGG pathway uah00510
Organism: Ursus arctos (brown bear) (Eukaryotes > Animals > Mammals > Carnivora)
Derived from the reference map by orthology, which does not show that the pathway is active here.
Class: Metabolism > Glycan biosynthesis and metabolism

N-glycans or asparagine-linked glycans are major constituents of glycoproteins in eukaryotes. N-glycans are covalently attached to asparagine with the consensus sequence of Asn-X-Ser/Thr by an N-glycosidic bond, GlcNAc b1- Asn. Biosynthesis of N-glycans begins on the cytoplasmic face of the ER membrane with the transferase reaction of UDP-GlcNAc and the lipid-like precursor P-Dol (dolichol phosphate) to generate GlcNAc a1- PP-Dol. After sequential addition of monosaccharides by ALG glycosyltransferases, the N-glycan precursor is attached by the OST (oligosaccharyltransferase) complex to the polypeptide chain that is being synthesized and translocated through the ER membrane. The protein-bound N-glycan precursor is subsequently trimmed, extended, and modified in the ER and Golgi by a complex series of reactions catalyzed by membrane-bound glycosidases and glycosyltransferases. N-glycans thus synthesized are classified into three types: high-mannose type, complex type, and hybrid type. Defects in N-glycan biosynthesis lead to a variety of human diseases known as congenital disorders of glycosylation.

N-glycan biosynthesis, complex type (module M00075, complete in this genome)
(1) (GlcNAc)3 (Man)5 (Asn)1 => (GlcNAc)3 (Man)3 (Asn)1. G00013 + 2 H2O <=> G00014 + 2 alpha-D-Mannose (R05984, EC 3.2.1.114). Catalysed by alpha-mannosidase II: MAN2A1 (113255007), MAN2A2 (113263716).
(2) (GlcNAc)3 (Man)3 (Asn)1 => (GlcNAc)4 (Man)3 (Asn)1. UDP-N-acetyl-D-glucosamine + G00014 <=> UDP + G00015 (R05985, EC 2.4.1.143). Catalysed by alpha-1,6-mannosyl-glycoprotein beta-1,2-N-acetylglucosaminyltransferase: MGAT2 (113266192).
(3) (GlcNAc)4 (Man)3 (Asn)1 => (GlcNAc)5 (Man)3 (Asn)1. UDP-N-acetyl-D-glucosamine + G00015 <=> UDP + G00019 (R05986, EC 2.4.1.144). Catalysed by beta-1,4-mannosyl-glycoprotein beta-1,4-N-acetylglucosaminyltransferase: MGAT3 (113241760).
(4) From the product of step 2: (GlcNAc)4 (Man)3 (Asn)1 => (GlcNAc)5 (Man)3 (Asn)1. UDP-N-acetyl-D-glucosamine + G00015 <=> UDP + G00020 (R05987, EC 2.4.1.145). Catalysed by alpha-1,3-mannosylglycoprotein beta-1,4-N-acetylglucosaminyltransferase A/B: MGAT4A (113246802), MGAT4D (113255696), MGAT4B (113261553).
(5) (GlcNAc)5 (Man)3 (Asn)1 => (GlcNAc)6 (Man)3 (Asn)1. UDP-N-acetyl-D-glucosamine + G00020 <=> UDP + G00021 (R05991, EC 2.4.1.155). Catalysed by alpha-1,3(6)-mannosylglycoprotein beta-1,6-N-acetyl-glucosaminyltransferase: MGAT5 (113263431); mannosyl alpha-1,6-glycoprotein beta-1,6-N-acetyl-glucosaminyltransferase, isozyme B: MGAT5B (113244582).
(6) (GlcNAc)6 (Man)3 (Asn)1 => (GlcNAc)7 (Man)3 (Asn)1. UDP-N-acetyl-D-glucosamine + G00021 <=> UDP + G00022 (R05992, EC 2.4.1.201). Catalysed by alpha-1,3-mannosylglycoprotein beta-1,4-N-acetylglucosaminyltransferase C: MGAT4C (113256203).
(7) From the product of step 2: (GlcNAc)4 (Man)3 (Asn)1 => Core fucose. GDP-L-fucose + G00015 <=> GDP + Core fucose (R05988, EC 2.4.1.68). Catalysed by glycoprotein 6-alpha-L-fucosyltransferase: FUT8 (113246342).
(8) Core fucose => (Gal)2 (GlcNAc)4 (LFuc)1 (Man)3 (Asn)1. 2 UDP-D-galactose + Core fucose <=> 2 UDP + G00017 (R05989, EC 2.4.1.38). Catalysed by beta-1,4-galactosyltransferase 1: B4GALT1 (113260528); beta-1,4-galactosyltransferase 2: B4GALT2 (113254774); beta-1,4-galactosyltransferase 3: B4GALT3 (113246729), 113247273.
(9) (Gal)2 (GlcNAc)4 (LFuc)1 (Man)3 (Asn)1 => DS 3. 2 CMP-N-acetylneuraminate + G00017 <=> 2 CMP + DS 3 (R05990, EC 2.4.3.1). Catalysed by beta-galactoside alpha-2,6-sialyltransferase (sialyltransferase 1): ST6GAL1 (113253796).

N-glycan precursor trimming (module M00073, complete in this genome)
(1) (Glc)3 (GlcNAc)2 (Man)9 (Asn)1 => (Glc)2 (GlcNAc)2 (Man)9 (Asn)1. H2O + G00009 <=> beta-D-Glucose + G00171 (R05979, EC 3.2.1.106). Catalysed by mannosyl-oligosaccharide glucosidase: MOGS (113243493).
(2) (Glc)2 (GlcNAc)2 (Man)9 (Asn)1 => (Glc)1 (GlcNAc)2 (Man)9 (Asn)1. H2O + G00171 <=> D-Glucose + G00010 (R05980, EC 3.2.1.207). Catalysed by mannosyl-oligosaccharide alpha-1,3-glucosidase: GANAB (113246965).
(3) (Glc)1 (GlcNAc)2 (Man)9 (Asn)1 => (GlcNAc)2 (Man)9 (Asn)1. H2O + G00010 <=> D-Glucose + G00011 (R05981, EC 3.2.1.207). Catalysed by mannosyl-oligosaccharide alpha-1,3-glucosidase: GANAB.
(4) (GlcNAc)2 (Man)9 (Asn)1 => (GlcNAc)2 (Man)8 (Asn)1. H2O + G00011 <=> D-Mannose + G10694 (R06722, EC 3.2.1.209). Catalysed by endoplasmic reticulum Man9GlcNAc2 1,2-alpha-mannosidase: MAN1B1 (113248587), 113248656.
(5) (GlcNAc)2 (Man)8 (Asn)1 => (GlcNAc)2 (Man)5 (Asn)1. G10694 + 3 H2O <=> G00012 + 3 D-Mannose (R12479, EC 3.2.1.113). Catalysed by mannosyl-oligosaccharide alpha-1,2-mannosidase: MAN1A2 (113244370), MAN1A1 (113259398), MAN1C1 (113268483).

N-glycan precursor biosynthesis (module M00055, partly present)
(1) Dolichyl phosphate => N-Acetyl-D-glucosaminyldiphosphodolichol. UDP-N-acetyl-alpha-D-glucosamine + Dolichyl phosphate <=> UMP + N-Acetyl-D-glucosaminyldiphosphodolichol (R05969, EC 2.7.8.15). Catalysed by UDP-N-acetylglucosamine--dolichyl-phosphate N-acetylglucosaminephosphotransferase: DPAGT1 (113259971).
(2) N-Acetyl-D-glucosaminyldiphosphodolichol => N,N'-Chitobiosyldiphosphodolichol. UDP-N-acetyl-D-glucosamine + N-Acetyl-D-glucosaminyldiphosphodolichol <=> UDP + N,N'-Chitobiosyldiphosphodolichol (R05970, EC 2.4.1.141). Catalysed by beta-1,4-N-acetylglucosaminyltransferase: ALG13 (113241244); beta-1,4-N-acetylglucosaminyltransferase: ALG14 (113254379).
(3) N,N'-Chitobiosyldiphosphodolichol => (GlcNAc)2 (Man)1 (PP-Dol)1. GDP-D-mannose + N,N'-Chitobiosyldiphosphodolichol <=> GDP + G00003 (R05972, EC 2.4.1.142). Catalysed by beta-1,4-mannosyltransferase: ALG1 (113270823).
(4) (GlcNAc)2 (Man)1 (PP-Dol)1 => (GlcNAc)2 (Man)2 (PP-Dol)1. GDP-D-mannose + G00003 <=> GDP + G00004 (R05973, EC 2.4.1.132). Catalysed by alpha-1,3/alpha-1,6-mannosyltransferase: ALG2 (113260403).
(5) (GlcNAc)2 (Man)2 (PP-Dol)1 => (GlcNAc)2 (Man)3 (PP-Dol)1. GDP-D-mannose + G00004 <=> GDP + G00005 (R06238, EC 2.4.1.257). Catalysed by alpha-1,3/alpha-1,6-mannosyltransferase: ALG2.
(6) (GlcNAc)2 (Man)3 (PP-Dol)1 => (GlcNAc)2 (Man)4 (PP-Dol)1. G00005 + GDP-D-mannose <=> G10526 + GDP (R06127, EC 2.4.1.131). Catalysed by alpha-1,2-mannosyltransferase: ALG11 (113251292).
(7) (GlcNAc)2 (Man)4 (PP-Dol)1 => (GlcNAc)2 (Man)5 (PP-Dol)1. G10526 + GDP-D-mannose <=> G00006 + GDP (R06128, EC 2.4.1.131). Catalysed by alpha-1,2-mannosyltransferase: ALG11.
(8) (GlcNAc)2 (Man)5 (PP-Dol)1 => (GlcNAc)2 (Man)6 (PP-Dol)1. Dolichyl phosphate D-mannose + G00006 <=> Dolichyl phosphate + G10595 (R06258, EC 2.4.1.258). Catalysed by alpha-1,3-mannosyltransferase: ALG3 (113254352).
(9) (GlcNAc)2 (Man)6 (PP-Dol)1 => (GlcNAc)2 (Man)7 (PP-Dol)1. Dolichyl phosphate D-mannose + G10595 <=> Dolichyl phosphate + G10596 (R06259, EC 2.4.1.259). Catalysed by alpha-1,2-mannosyltransferase: ALG9 (113260062).
(10) (GlcNAc)2 (Man)7 (PP-Dol)1 => (GlcNAc)2 (Man)8 (PP-Dol)1. Reaction R06260. No gene is listed for this step.
(11) (GlcNAc)2 (Man)8 (PP-Dol)1 => (GlcNAc)2 (Man)9 (PP-Dol)1. Dolichyl phosphate D-mannose + G10597 <=> Dolichyl phosphate + G00007 (R06261, EC 2.4.1.261). Catalysed by alpha-1,2-mannosyltransferase: ALG9.
(12) From the substrate of step 1: Dolichyl phosphate => Dolichyl beta-D-glucosyl phosphate. UDP-glucose + Dolichyl phosphate <=> UDP + Dolichyl beta-D-glucosyl phosphate (R01005, EC 2.4.1.117). Catalysed by dolichyl-phosphate beta-glucosyltransferase: ALG5 (113251263).
(13) Dolichyl beta-D-glucosyl phosphate + (GlcNAc)2 (Man)9 (PP-Dol)1 => (Glc)1 (GlcNAc)2 (Man)9 (PP-Dol)1. Dolichyl D-glucosyl phosphate + G00007 <=> Dolichyl phosphate + G10598 (R06262, EC 2.4.1.267). Catalysed by alpha-1,3-glucosyltransferase: ALG6 (113254587).
(14) (Glc)1 (GlcNAc)2 (Man)9 (PP-Dol)1 => (Glc)2 (GlcNAc)2 (Man)9 (PP-Dol)1. Dolichyl D-glucosyl phosphate + G10598 <=> Dolichyl phosphate + G10599 (R06263, EC 2.4.1.265). Catalysed by alpha-1,3-glucosyltransferase: ALG8 (113269365).
(15) (Glc)2 (GlcNAc)2 (Man)9 (PP-Dol)1 => (Glc)3 (GlcNAc)2 (Man)9 (PP-Dol)1. Dolichyl D-glucosyl phosphate + G10599 <=> Dolichyl phosphate + G00008 (R06264, EC 2.4.1.256). Catalysed by alpha-1,2-glucosyltransferase: 113257737.

Further reactions
  (Glc)3 (GlcNAc)2 (Man)9 (PP-Dol)1 + Protein asparagine => Dolichyl diphosphate + (Glc)3 (GlcNAc)2 (Man)9 (Asn)1. Protein asparagine + G00008 <=> Dolichyl diphosphate + G00009 (R05976, EC 2.4.99.18). Catalysed by dolichyl-diphosphooligosaccharide---protein glycosyltransferase: STT3B (113253844), STT3A (113259904); dolichyl-diphosphooligosaccharide---protein glycosyltransferase subunit 1 (ribophorin I): RPN1 (113257258); dolichyl-diphosphooligosaccharide---protein glycosyltransferase subunit 2 (ribophorin II): RPN2 (113258575); dolichyl-diphosphooligosaccharide---protein glycosyltransferase subunit DAD1/OST2: DAD1 (113246030); dolichyl-diphosphooligosaccharide---protein glycosyltransferase subunit DDOST/WBP1: DDOST (113268561); dolichyl-diphosphooligosaccharide---protein glycosyltransferase subunit MAGT1/TUSC3: MAGT1 (113242143), TUSC3 (113262169); oligosaccharyltransferase complex subunit OSTC: OSTC (113255549); transmembrane protein 258: TMEM258 (113246986), 113255907, 113268159, 113268554; dolichyl-diphosphooligosaccharide--protein glycosyltransferase subunit KCP2: KRTCAP2 (113245280).
  Dolichol => Dolichyl phosphate. CTP + Dolichol <=> CDP + Dolichyl phosphate (R01018, EC 2.7.1.108). Catalysed by dolichol kinase: DOLK (113266489).
  GDP-mannose + Dolichyl phosphate => Dolichyl phosphate D-mannose. GDP-mannose + Dolichyl phosphate <=> GDP + Dolichyl phosphate D-mannose (R01009, EC 2.4.1.83). Catalysed by dolichol-phosphate mannosyltransferase: DPM1 (113258727); dolichol phosphate-mannose biosynthesis regulatory protein: DPM2 (113266448); dolichol-phosphate mannosyltransferase subunit 3: DPM3 (113245284).
  (GlcNAc)2 (Man)5 (Asn)1 => (GlcNAc)3 (Man)5 (Asn)1. UDP-N-acetyl-D-glucosamine + G00012 <=> UDP + G00013 (R05983, EC 2.4.1.101). Catalysed by alpha-1,3-mannosyl-glycoprotein beta-1,2-N-acetylglucosaminyltransferase: MGAT1 (113261524).
  Dolichyl diphosphate => Dolichyl phosphate. Dolichyl diphosphate + H2O <=> Dolichyl phosphate + Orthophosphate (R01004, EC 3.6.1.43). Catalysed by dolichyldiphosphatase: DOLPP1 (113266497).
  Polyprenol => Dolichol. Dolichol + NADP+ <=> Polyprenol + NADPH + H+ (R12299, EC 1.3.1.94). Catalysed by 3-oxo-5-alpha-steroid 4-dehydrogenase 3 / polyprenol reductase: SRD5A3 (113262505).
  Polyprenol => ditrans,polycis-Polyprenal. Polyprenol + NAD+ <=> ditrans,polycis-Polyprenal + NADH + H+ (R13402, EC 1.1.1.441). Catalysed by polyprenol dehydrogenase [NAD(P)H]: 113240784, 130544375.
  ditrans,polycis-Polyprenal => Dolichal. Dolichal + NADP+ <=> ditrans,polycis-Polyprenal + NADPH + H+ (R13444, EC 1.3.1.94). Catalysed by 3-oxo-5-alpha-steroid 4-dehydrogenase 3 / polyprenol reductase: SRD5A3.
  Dolichal => Dolichol. Dolichol + NADP+ <=> Dolichal + NADPH + H+ (R13403, EC 1.1.1.441). Catalysed by polyprenol dehydrogenase [NAD(P)H]: 113240784, 130544375.

Interactions and regulation (reference wiring, genes placed by orthology)
  MAN1B1/113248656 [MAN1B] is linked to MAN1A2/MAN1A1/MAN1C1 (relation type not given).
  MAN1A2/MAN1A1/MAN1C1 is linked to MGAT1 (relation type not given).

Other genes on the map
  ST6GAL2 (113267699): beta-galactoside alpha-2,6-sialyltransferase 2 isoform X1 [K00779; EC 2.4.3.1]

Compounds on the reference map, across all species
GDP-mannose; Dolichyl phosphate; Dolichol; Dolichyl diphosphate; Dolichyl beta-D-glucosyl phosphate; Protein asparagine; Dolichyl phosphate D-mannose; Polyprenol; ditrans,polycis-Polyprenal; Dolichal; N-Acetyl-D-glucosaminyldiphosphodolichol; N,N'-Chitobiosyldiphosphodolichol; (GlcNAc)2 (Man)1 (PP-Dol)1; (GlcNAc)2 (Man)2 (PP-Dol)1; (GlcNAc)2 (Man)3 (PP-Dol)1; (GlcNAc)2 (Man)5 (PP-Dol)1; (GlcNAc)2 (Man)9 (PP-Dol)1; (Glc)3 (GlcNAc)2 (Man)9 (PP-Dol)1; (Glc)3 (GlcNAc)2 (Man)9 (Asn)1; (Glc)1 (GlcNAc)2 (Man)9 (Asn)1; (GlcNAc)2 (Man)9 (Asn)1; (GlcNAc)2 (Man)5 (Asn)1; (GlcNAc)3 (Man)5 (Asn)1; (GlcNAc)3 (Man)3 (Asn)1; (GlcNAc)4 (Man)3 (Asn)1; Core fucose; (Gal)2 (GlcNAc)4 (LFuc)1 (Man)3 (Asn)1; DS 3; (GlcNAc)5 (Man)3 (Asn)1; (GlcNAc)5 (Man)3 (Asn)1; (GlcNAc)6 (Man)3 (Asn)1; (GlcNAc)7 (Man)3 (Asn)1; (Glc)2 (GlcNAc)2 (Man)9 (Asn)1; (GlcNAc)2 (Man)4 (PP-Dol)1; (GlcNAc)2 (Man)6 (PP-Dol)1; (GlcNAc)2 (Man)7 (PP-Dol)1; (GlcNAc)2 (Man)8 (PP-Dol)1; (Glc)1 (GlcNAc)2 (Man)9 (PP-Dol)1; (Glc)2 (GlcNAc)2 (Man)9 (PP-Dol)1; (GlcNAc)2 (Man)8 (Asn)1

Modules complete in this genome
  N-glycosylation by oligosaccharyltransferase (M00072)
  N-glycan precursor trimming (M00073)
  N-glycan biosynthesis, complex type (M00075)

Related pathways
  Fructose and mannose metabolism; Other glycan degradation; Various types of N-glycan biosynthesis; Mannose type O-glycan biosynthesis; Amino sugar and nucleotide sugar metabolism; Glycosaminoglycan biosynthesis - keratan sulfate; Glycosylphosphatidylinositol (GPI)-anchor biosynthesis; Terpenoid backbone biosynthesis
